Organism: Lupinus albus
Source: MapMan bin assignment (PLAZA 5.0)

Acid decarboxylase (19):
Lalb_Chr06g0163531, Lalb_Chr06g0171111, Lalb_Chr18g0046971, Lalb_Chr03g0026771, Lalb_Chr01g0019141, Lalb_Chr20g0113101, Lalb_Chr01g0019151, Lalb_Chr01g0003751, Lalb_Chr18g0046991, Lalb_Chr02g0153301, Lalb_Chr19g0137741, Lalb_Chr15g0083441, Lalb_Chr24g0394221, Lalb_Chr02g0153291, Lalb_Chr07g0177801, Lalb_Chr02g0143281, Lalb_Chr02g0143271, Lalb_Chr18g0051581, Lalb_Chr20g0113091

/ synthetase (3):
Lalb_Chr19g0136781, Lalb_Chr03g0027861, Lalb_Chr22g0350531

MapMan bin: Carbohydrate metabolism > nucleotide sugar biosynthesis > UDP-D-xylose biosynthesis
Identifier: 3.13.5
Parent bin: Carbohydrate metabolism > nucleotide sugar biosynthesis
Child terms with annotated genes: Carbohydrate metabolism > nucleotide sugar biosynthesis > UDP-D-xylose biosynthesis > UDP-D-glucuronic acid decarboxylase (19); Carbohydrate metabolism > nucleotide sugar biosynthesis > UDP-D-xylose biosynthesis > UDP-D-apiose / UPD-D-xylose synthetase (3)
